MapMan bin: Protein translocation > nucleus > nucleocytoplasmic transport > nuclear pore complex (NPC) > outer ring > scaffold nucleoporin (NUP133)
Species: Aquilegia oxysepala
Database: MapMan bin assignment (PLAZA 5.0)
Identifier: 23.5.1.1.1.3
Parent bin: Protein translocation > nucleus > nucleocytoplasmic transport > nuclear pore complex (NPC) > outer ring

Genes assigned to this bin (1):
- Aqoxy4G02218
